Benzoate degradation - Sediminicoccus rosea
KEGG pathway srf00362
Organism: Sediminicoccus rosea (Prokaryotes > Bacteria > Alphaproteobacteria > Sediminicoccus)
The steps and any description are KEGG's general ones. This genome's genes are matched to them by orthology.
Class: Metabolism > Xenobiotics biodegradation and metabolism

[Reactions]
2-Oxo-2,3-dihydrofuran-5-acetate => 3-Oxoadipate. 2-Oxo-2,3-dihydrofuran-5-acetate + H2O <=> 3-Oxoadipate (R02991, EC 3.1.1.24). Catalysed by 3-oxoadipate enol-lactonase: LHU95_11830.
Cyclohexane-1-carboxylate => trans-4-Hydroxycyclohexanecarboxylate. Cyclohexane-1-carboxylate + 2 Reduced ferredoxin + Oxygen + 2 H+ <=> trans-4-Hydroxycyclohexanecarboxylate + 2 Oxidized ferredoxin + H2O (R13327, EC 1.14.15.40). Catalysed by ferredoxin, 2Fe-2S: LHU95_22055.
Catechol => 2-Hydroxymuconate semialdehyde. Catechol + Oxygen <=> 2-Hydroxymuconate semialdehyde (R00816, EC 1.13.11.2). Catalysed by catechol 2,3-dioxygenase: LHU95_15125.
2-Hydroxymuconate <=> gamma-Oxalocrotonate (R03966, EC 5.3.2.6). Catalysed by 4-oxalocrotonate tautomerase: LHU95_16970.
Benzene-1,2,4-triol => 3-Hydroxy-cis,cis-muconate. Benzene-1,2,4-triol + Oxygen <=> 3-Hydroxy-cis,cis-muconate (R04061, EC 1.13.11.37). Catalysed by hydroxyquinol 1,2-dioxygenase: LHU95_12200.
3-Oxoadipate => 3-Oxoadipyl-CoA. Succinyl-CoA + 3-Oxoadipate <=> Succinate + 3-Oxoadipyl-CoA (R02990, EC 2.8.3.6). Catalysed by 3-oxoadipate CoA-transferase, alpha subunit: LHU95_04025; 3-oxoadipate CoA-transferase, beta subunit: LHU95_04030.
3,4-Dihydroxybenzoate => 3-Carboxy-cis,cis-muconate. 3,4-Dihydroxybenzoate + Oxygen <=> 3-Carboxy-cis,cis-muconate (R01631, EC 1.13.11.3). Catalysed by protocatechuate 3,4-dioxygenase, alpha subunit: pcaG (LHU95_05860); protocatechuate 3,4-dioxygenase, beta subunit: pcaH (LHU95_05865), LHU95_22075.
3-Carboxy-cis,cis-muconate => 2-Carboxy-2,5-dihydro-5-oxofuran-2-acetate. 2-Carboxy-2,5-dihydro-5-oxofuran-2-acetate <=> 3-Carboxy-cis,cis-muconate (R03307, EC 5.5.1.2). Catalysed by 3-carboxy-cis,cis-muconate cycloisomerase: LHU95_05855.
2-Carboxy-2,5-dihydro-5-oxofuran-2-acetate <=> 2-Oxo-2,3-dihydrofuran-5-acetate. 2-Carboxy-2,5-dihydro-5-oxofuran-2-acetate <=> 2-Oxo-2,3-dihydrofuran-5-acetate + CO2 (R03470, EC 4.1.1.44). Catalysed by 4-carboxymuconolactone decarboxylase: LHU95_08055, LHU95_09295, LHU95_09500, LHU95_17185, LHU95_18990, LHU95_22850.
4-Hydroxybenzoate <=> 3,4-Dihydroxybenzoate. 4-Hydroxybenzoate + Oxygen + NADPH + H+ <=> 3,4-Dihydroxybenzoate + NADP+ + H2O (R01298, EC 1.14.13.2). Catalysed by p-hydroxybenzoate 3-monooxygenase: pobA (LHU95_13440).
4-Hydroxybenzoyl-CoA => 4-Hydroxybenzoate. 4-Hydroxybenzoyl-CoA + H2O <=> 4-Hydroxybenzoate + CoA (R01301, EC 3.1.2.23). Catalysed by 4-hydroxybenzoyl-CoA thioesterase: LHU95_07250.
Pimeloyl-CoA => 6-Carboxyhex-2-enoyl-CoA. Pimeloyl-CoA + NAD+ <=> 6-Carboxyhex-2-enoyl-CoA + NADH + H+ (R05311, EC 1.3.1.62). Catalysed by pimeloyl-CoA dehydrogenase large subunit: LHU95_02875; pimeloyl-CoA dehydrogenase small subunit: LHU95_02880.
3-Hydroxypimeloyl-CoA => 3-Oxopimeloyl-CoA. 3-Hydroxypimeloyl-CoA + NAD+ <=> 3-Oxopimeloyl-CoA + NADH + H+ (R05305, EC 1.1.1.35). Catalysed by 3-hydroxyacyl-CoA dehydrogenase: LHU95_02870.
Glutaryl-CoA => Crotonoyl-CoA. Glutaryl-CoA + Electron-transferring flavoprotein <=> Crotonoyl-CoA + Reduced electron-transferring flavoprotein + CO2 (R02488, EC 1.3.8.6). Catalysed by glutaryl-CoA dehydrogenase: LHU95_21580.
Crotonoyl-CoA => (S)-3-Hydroxybutanoyl-CoA. (S)-3-Hydroxybutanoyl-CoA <=> Crotonoyl-CoA + H2O (R03026, EC 4.2.1.17). Catalysed by enoyl-CoA hydratase: LHU95_18385.
(S)-3-Hydroxybutanoyl-CoA => Acetoacetyl-CoA. (S)-3-Hydroxybutanoyl-CoA + NADP+ <=> Acetoacetyl-CoA + NADPH + H+ (R01976, EC 1.1.1.157). Catalysed by 3-hydroxybutyryl-CoA dehydrogenase: LHU95_10780, LHU95_14685, LHU95_22400.
Acetoacetyl-CoA => Acetyl-CoA. 2 Acetyl-CoA <=> CoA + Acetoacetyl-CoA (R00238, EC 2.3.1.9). Catalysed by acetyl-CoA C-acetyltransferase: LHU95_10165, LHU95_14435, LHU95_21685.
3-Hydroxybenzoate => 2,5-Dihydroxybenzoate. 3-Hydroxybenzoate + Oxygen + NADH + H+ <=> 2,5-Dihydroxybenzoate + NAD+ + H2O (R02589, EC 1.14.13.24). Catalysed by 3-hydroxybenzoate 6-monooxygenase: LHU95_07660.
(1E)-4-Oxobut-1-ene-1,2,4-tricarboxylate => 4-Carboxy-4-hydroxy-2-oxoadipate. 4-Carboxy-4-hydroxy-2-oxoadipate <=> (1E)-4-Oxobut-1-ene-1,2,4-tricarboxylate + H2O (R04478, EC 4.2.1.83). Catalysed by 4-oxalomesaconate hydratase: LHU95_11795.
3-Sulfocatechol => 2-Hydroxymuconate. 3-Sulfocatechol + Oxygen + H2O <=> 2-Hydroxymuconate + Sulfite (R07795, EC 1.13.11.2). Catalysed by catechol 2,3-dioxygenase: LHU95_15125.

[Compounds on the reference map, across all species]
Pyruvate; Acetyl-CoA; Oxaloacetate; Acetaldehyde; Catechol; Succinyl-CoA; Phenol; 4-Hydroxybenzoate; Benzoate; 2,3-Dihydroxybenzoate; 3,4-Dihydroxybenzoate; Acetoacetyl-CoA; Benzoyl-CoA; Glutaryl-CoA; Hydroquinone; 3-Hydroxybenzoate; 2-Hydroxy-2,4-pentadienoate; 2,5-Dihydroxybenzoate; 2-Hydroxymuconate semialdehyde; 3-Oxoadipate; Crotonoyl-CoA; Pimeloyl-CoA; (S)-3-Hydroxybutanoyl-CoA; 3-Carboxy-cis,cis-muconate; 2-Carboxy-2,5-dihydro-5-oxofuran-2-acetate; Benzene; Resorcinol; 2-Maleylacetate; 3-Oxoadipyl-CoA; Glutaconyl-1-CoA; cis,cis-Muconate; 2-Hydroxymuconate; 4-Methoxybenzoate; Benzene-1,2,4-triol; 4-Hydroxybenzoyl-CoA; gamma-Oxalocrotonate; 2-Oxo-2,3-dihydrofuran-5-acetate; 4-Hydroxy-2-oxopentanoate; 2-Pyrone-4,6-dicarboxylate; 3-Hydroxy-cis,cis-muconate; 4-Oxocyclohexanecarboxylate; cis-1,2-Dihydrobenzene-1,2-diol; 4-Carboxy-4-hydroxy-2-oxoadipate; (1E,3E)-4-Hydroxybuta-1,3-diene-1,2,4-tricarboxylate; trans-4-Hydroxycyclohexanecarboxylate; (1E)-4-Oxobut-1-ene-1,2,4-tricarboxylate; 3-Carboxy-2-hydroxymuconate semialdehyde; 4-Carboxy-2-hydroxymuconate semialdehyde; 3-Carboxy-2,5-dihydro-5-oxofuran-2-acetate; 2-Hydroxy-2-hydropyrone-4,6-dicarboxylate; Parapyruvate; 4-Methylene-2-oxoglutarate; (1R,6S)-1,6-Dihydroxycyclohexa-2,4-diene-1-carboxylate; Cyclohexa-1,5-diene-1-carbonyl-CoA; 2-Aminobenzenesulfonate; 3-Sulfocatechol; 3-Hydroxypimeloyl-CoA; 3-Oxopimeloyl-CoA; 6-Carboxyhex-2-enoyl-CoA; 6-Hydroxycyclohex-1-ene-1-carbonyl-CoA; Cyclohexa-2,5-diene-1-carbonyl-CoA; Cyclohexa-1,4-diene-1-carbonyl-CoA; Cyclohex-1-ene-1-carbonyl-CoA; 2-Hydroxycyclohexane-1-carbonyl-CoA; 2-Oxocyclohexane-1-carbonyl-CoA; 6-Oxocyclohex-1-ene-1-carbonyl-CoA; Cyclohexane-1-carboxylate; Cyclohexane-1-carbonyl-CoA; 5-Carboxy-2-pentenoyl-CoA; (S)-5-Oxo-2,5-dihydrofuran-2-acetate; 3,4-Didehydroadipyl-CoA; 3,4-Didehydroadipyl-CoA semialdehyde; 2,3-Epoxy-2,3-dihydrobenzoyl-CoA; 2,6-Dihydroxybenzoate; cis-4-Hydroxycyclohexane-1-carboxylate; 4-Oxocyclohex-2-ene-1-carboxylate; 4-Oxocyclohex-2,5-dienecarboxylate

[Related pathways]
Glycolysis / Gluconeogenesis; Citrate cycle (TCA cycle); Tyrosine metabolism; Phenylalanine metabolism; Chlorocyclohexane and chlorobenzene degradation; Aminobenzoate degradation; Folate biosynthesis
